Organism: Tatumella citrea DSM 13699, genome GCF_002163585.1 (Gammaproteobacteria); 11 of 12 orthologous groups of one pathway present.

- ArgA, N-acetylglutamate synthase (COG1246; EC 2.3.1.1): A7K98_RS04575 (WP_087487511.1, 442 aa), A7K98_RS14905 (WP_232461645.1, 135 aa)
  L-glutamate + acetyl-CoA = N-acetyl-L-glutamate + CoA + H(+)
- ArgB, N-acetylglutamate kinase (COG0548; EC 2.7.2.8): A7K98_RS04575 (WP_087487511.1, 442 aa), A7K98_RS19980 (WP_087490108.1, 258 aa)
  N-acetyl-L-glutamate + ATP = N-acetyl-L-glutamyl 5-phosphate + ADP
- ArgC, N-acetyl-gamma-glutamylphosphate reductase (COG0002; EC 1.2.1.38): A7K98_RS19985 (WP_087490109.1, 334 aa)
  N-acetyl-L-glutamate 5-semialdehyde + phosphate + NADP(+) = N-acetyl-L-glutamyl 5-phosphate + NADPH + H(+)
- ArgD, Acetylornithine aminotransferase (COG0160; EC 2.6.1.11): A7K98_RS09715 (WP_087488378.1, 461 aa), A7K98_RS16960 (WP_087489619.1, 418 aa), A7K98_RS19120 (WP_087489965.1, 446 aa)
  N(2)-acetyl-L-ornithine + 2-oxoglutarate = N-acetyl-L-glutamate 5-semialdehyde + L-glutamate
- ArgD, Acetylornithine aminotransferase (COG4992; EC 2.6.1.11;EC 2.6.1.17): A7K98_RS00425 (WP_087486805.1, 405 aa), A7K98_RS08530 (WP_087488165.1, 405 aa)
  N(2)-acetyl-L-ornithine + 2-oxoglutarate = N-acetyl-L-glutamate 5-semialdehyde + L-glutamate; N-succinyl-(2S,6S)-2,6-diaminopimelate + 2-oxoglutarate = (S)-2-succinylamino-6-oxoheptanedioate + L-glutamate
- ArgE, Acetylornithine deacetylase (COG0624; EC 3.5.1.16): A7K98_RS01550 (WP_087486974.1, 476 aa), A7K98_RS02020 (WP_087487053.1, 391 aa), A7K98_RS02565 (WP_087487152.1, 372 aa), A7K98_RS07255 (WP_087487941.1, 423 aa), A7K98_RS08140 (WP_087488097.1, 410 aa), A7K98_RS09510 (WP_087488343.1, 419 aa), A7K98_RS14625 (WP_087489228.1, 375 aa), A7K98_RS15730 (WP_232461552.1, 423 aa), A7K98_RS16935 (WP_087489616.1, 384 aa), A7K98_RS17750 (WP_087489752.1, 419 aa), A7K98_RS19990 (WP_087490110.1, 382 aa)
  N(2)-acetyl-L-ornithine + H2O = L-ornithine + acetate
- CarA, Carbamoylphosphate synthase small subunit (COG0505; EC 6.3.5.5): A7K98_RS16530 (WP_087490557.1, 382 aa)
  hydrogencarbonate + L-glutamine + 2 ATP + H2O = carbamoyl phosphate + L-glutamate + 2 ADP + phosphate + 2 H(+)
- CarB, Carbamoylphosphate synthase large subunit (COG0458; EC 6.3.5.5): A7K98_RS16525 (WP_087489546.1, 1074 aa)
  hydrogencarbonate + L-glutamine + 2 ATP + H2O = carbamoyl phosphate + L-glutamate + 2 ADP + phosphate + 2 H(+)
- ArgF, Ornithine carbamoyltransferase (COG0078; EC 2.1.3.3): A7K98_RS01395 (WP_087486945.1, 334 aa), A7K98_RS01410 (WP_087486948.1, 335 aa)
  carbamoyl phosphate + L-ornithine = L-citrulline + phosphate + H(+)
- ArgG, Argininosuccinate synthase (COG0137; EC 6.3.4.5): A7K98_RS19975 (WP_087490107.1, 403 aa)
  L-citrulline + L-aspartate + ATP = 2-(N(omega)-L-arginino)succinate + AMP + diphosphate + H(+)
- ArgH, Argininosuccinate lyase (COG0165; EC 4.3.2.1): A7K98_RS12355 (WP_087488837.1, 475 aa), A7K98_RS19970 (WP_087490106.1, 457 aa)
  2-(N(omega)-L-arginino)succinate = fumarate + L-arginine
Not found in this genome: ArgJ (COG1364)

Pathway or system: Arginine biosynthesis.
